A KEGG organism pathway
Organism: Helicobacter hepaticus (Prokaryotes > Bacteria > Campylobacterota > Helicobacter)
Genes are placed on KEGG's reference pathway by orthology. The organism may not use every step.

## Interactions and regulation (reference wiring, genes placed by orthology)
* Key: -> activation, -| inhibition, => induced expression, =| repressed expression, --- binding, -+- dissociation, ..> indirect effect, -/- lost interaction, ... state change.
* L-Aspartate/L-Glutamate/L-Glutamine is linked to the complex of HH_1481 [peb1A] + gltK/HH_1482 [peb1B] + glnQ_2 (relation type not given)
* Molybdate is linked to the complex of modC + modB + modA (relation type not given)
* Lipoprotein is linked to HH_0318 [lolC_E_F] (relation type not given)
* Lipopolysaccharide is linked to the complex of yhbG + HH_1496 [lptG] + HH_0602 [lptF] (relation type not given)
* D-Methionine is linked to the complex of abc + HH_0715 [metI] + yaeC/HH_0714 [metQ] (relation type not given)
* Nickel(2+) is linked to the complex of nikE + nikD + nikA (relation type not given)
* Phospholipid is linked to the complex of HH_1123 [mlaF] + HH_1124 [mlaE] + HH_1122 [mlaD] (relation type not given)
* Zinc cation is linked to the complex of fecE + HH_1758 [znuB] + HH_1760 [znuA] (relation type not given)

## Genes
* modC (HH_0657): molybdenum ABC transporter ATP-binding component ModC [K02017; EC 7.3.2.5]
* modB (HH_0656): molybdate transport system permease protein [K02018]
* modA (HH_0654): molybdate transport system substrate-binding protein [K02020]
* HH_1123: phospholipid/cholesterol/gamma-HCH transport system ATP-binding protein [K02065]
* HH_1124: phospholipid/cholesterol/gamma-HCH transport system permease protein [K02066]
* HH_1122: phospholipid/cholesterol/gamma-HCH transport system substrate-binding protein [K02067]
* abc (HH_0716): D-methionine transport system ATP-binding protein [K02071]
* HH_0715: D-methionine transport system permease protein [K02072]
* yaeC (HH_0713): D-methionine transport system substrate-binding protein [K02073]
* HH_0714: D-methionine transport system substrate-binding protein [K02073]
* yhbG (HH_1075): ABC-transporter ATP-binding protein [K06861; EC 7.5.2.5]
* HH_0602: lipopolysaccharide export system permease protein [K07091]
* HH_0318: lipoprotein-releasing system permease protein [K09808]
* ftsX (HH_0787): cell division transport system permease protein [K09811]
* ftsE (HH_0786): cell division transport system ATP-binding protein [K09812]
* HH_1760: zinc transport system substrate-binding protein [K09815]
* HH_1758: zinc transport system permease protein [K09816]
* fecE (HH_1759): ABC transporter [K09817; EC 7.2.2.20]
* HH_1481: aspartate/glutamate/glutamine transport system substrate-binding protein [K10039]
* HH_1482: aspartate/glutamate/glutamine transport system permease protein [K10040]
* gltK (HH_1483): aspartate/glutamate/glutamine transport system permease protein [K10040]
* glnQ_2 (HH_1480): ABC-type amino-acid transporter [K10041; EC 7.4.2.1]
* nikE (HH_0414): nickel transport ATP-binding protein NikE [K10824; EC 7.2.2.11]
* msbA (HH_0684): multidrug resistance protein MsbA [K11085; EC 7.5.2.6]
* HH_1496: lipopolysaccharide export system permease protein [K11720]
* HH_0473: microcin C transport system substrate-binding protein [K13893]
* oppB (HH_1784): microcin C transport system permease protein [K13894]
* oppC (HH_1785): microcin C transport system permease protein [K13895]
* oppD (HH_1786): microcin C transport system ATP-binding protein [K13896]
* nikA (HH_0417): nickel transport system substrate-binding protein [K15584]
* nikD (HH_0415): nickel transport permease component NikD [K15586, K15587; EC 7.2.2.11]

The pathway described above: ABC transporters - Helicobacter hepaticus
KEGG pathway hhe02010
Class: Environmental Information Processing > Membrane transport

The ATP-binding cassette (ABC) transporters form one of the largest known protein families, and are widespread in bacteria, archaea, and eukaryotes. They couple ATP hydrolysis to active transport of a wide variety of substrates such as ions, sugars, lipids, sterols, peptides, proteins, and drugs. The structure of a prokaryotic ABC transporter usually consists of three components; typically two integral membrane proteins each having six transmembrane segments, two peripheral proteins that bind and hydrolyze ATP, and a periplasmic (or lipoprotein) substrate-binding protein. Many of the genes for the three components form operons as in fact observed in many bacterial and archaeal genomes. On the other hand, in a typical eukaryotic ABC transporter, the membrane spanning protein and the ATP-binding protein are fused, forming a multi-domain protein with the membrane-spanning domain (MSD) and the nucleotide-binding domain (NBD).
